MapMan bin: Protein homeostasis > ubiquitin-proteasome system > membrane-associated protein degradation > ER-associated protein degradation (ERAD) > substrate processing > deubiquinating protease (OTU1)
Species: Oryza alta
Database: MapMan bin assignment (PLAZA 5.0)
Identifier: 19.2.4.2.3.3
Parent bin: Protein homeostasis > ubiquitin-proteasome system > membrane-associated protein degradation > ER-associated protein degradation (ERAD) > substrate processing

Genes assigned to this bin (2):
- GWHGAZTO049527
- GWHGAZTO096124
